Benzoate degradation - Nocardioides aquaticus
KEGG pathway naqu00362
Organism: Nocardioides aquaticus (Prokaryotes > Bacteria > Actinomycetota > Nocardioides)
The steps and any description are KEGG's general ones. This genome's genes are matched to them by orthology.
Class: Metabolism > Xenobiotics biodegradation and metabolism

Reactions
  2-Oxo-2,3-dihydrofuran-5-acetate => 3-Oxoadipate. 2-Oxo-2,3-dihydrofuran-5-acetate + H2O <=> 3-Oxoadipate (R02991, EC 3.1.1.24). Catalysed by 3-oxoadipate enol-lactonase / 4-carboxymuconolactone decarboxylase: catD_1 (ENKNEFLB_00531).
  Cyclohexane-1-carboxylate => trans-4-Hydroxycyclohexanecarboxylate. Cyclohexane-1-carboxylate + 2 Reduced ferredoxin + Oxygen + 2 H+ <=> trans-4-Hydroxycyclohexanecarboxylate + 2 Oxidized ferredoxin + H2O (R13327, EC 1.14.15.40). Catalysed by 3-phenylpropionate/trans-cinnamate dioxygenase ferredoxin reductase component: camA (ENKNEFLB_03044); ferredoxin, 2Fe-2S: fdxE (ENKNEFLB_03047).
  Catechol => 2-Hydroxymuconate semialdehyde. Catechol + Oxygen <=> 2-Hydroxymuconate semialdehyde (R00816, EC 1.13.11.2). Catalysed by catechol 2,3-dioxygenase: catE (ENKNEFLB_03078).
  Benzene-1,2,4-triol => 3-Hydroxy-cis,cis-muconate. Benzene-1,2,4-triol + Oxygen <=> 3-Hydroxy-cis,cis-muconate (R04061, EC 1.13.11.37). Catalysed by hydroxyquinol 1,2-dioxygenase: npcC (ENKNEFLB_03877).
  2-Maleylacetate => 3-Oxoadipate. 3-Oxoadipate + NAD+ <=> 2-Maleylacetate + NADH + H+ (R02988, EC 1.3.1.32). Catalysed by maleylacetate reductase: tfdF (ENKNEFLB_03876).
  3-Oxoadipate => 3-Oxoadipyl-CoA. Succinyl-CoA + 3-Oxoadipate <=> Succinate + 3-Oxoadipyl-CoA (R02990, EC 2.8.3.6). Catalysed by 3-oxoadipate CoA-transferase, alpha subunit: pcaI (ENKNEFLB_00520); 3-oxoadipate CoA-transferase, beta subunit: pcaJ (ENKNEFLB_00521).
  2-Maleylacetate => 3-Oxoadipate. 3-Oxoadipate + NADP+ <=> 2-Maleylacetate + NADPH + H+ (R02989, EC 1.3.1.32). Catalysed by maleylacetate reductase: tfdF.
  3,4-Dihydroxybenzoate => 3-Carboxy-cis,cis-muconate. 3,4-Dihydroxybenzoate + Oxygen <=> 3-Carboxy-cis,cis-muconate (R01631, EC 1.13.11.3). Catalysed by protocatechuate 3,4-dioxygenase, alpha subunit: pcaG (ENKNEFLB_00529); protocatechuate 3,4-dioxygenase, beta subunit: pcaH (ENKNEFLB_00528).
  3-Carboxy-cis,cis-muconate => 2-Carboxy-2,5-dihydro-5-oxofuran-2-acetate. 2-Carboxy-2,5-dihydro-5-oxofuran-2-acetate <=> 3-Carboxy-cis,cis-muconate (R03307, EC 5.5.1.2). Catalysed by 3-carboxy-cis,cis-muconate cycloisomerase: pcaB (ENKNEFLB_00530).
  2-Carboxy-2,5-dihydro-5-oxofuran-2-acetate <=> 2-Oxo-2,3-dihydrofuran-5-acetate. 2-Carboxy-2,5-dihydro-5-oxofuran-2-acetate <=> 2-Oxo-2,3-dihydrofuran-5-acetate + CO2 (R03470, EC 4.1.1.44). Catalysed by 3-oxoadipate enol-lactonase / 4-carboxymuconolactone decarboxylase: catD_1.
  4-Hydroxybenzoate <=> 3,4-Dihydroxybenzoate. 4-Hydroxybenzoate + Oxygen + NADPH + H+ <=> 3,4-Dihydroxybenzoate + NADP+ + H2O (R01298, EC 1.14.13.2). Catalysed by p-hydroxybenzoate 3-monooxygenase: praI (ENKNEFLB_00527).
  3-Hydroxypimeloyl-CoA => 3-Oxopimeloyl-CoA. 3-Hydroxypimeloyl-CoA + NAD+ <=> 3-Oxopimeloyl-CoA + NADH + H+ (R05305, EC 1.1.1.35). Catalysed by 3-hydroxyacyl-CoA dehydrogenase / enoyl-CoA hydratase / 3-hydroxybutyryl-CoA epimerase: fadJ (ENKNEFLB_04356).
  Glutaryl-CoA => Crotonoyl-CoA. Glutaryl-CoA + Electron-transferring flavoprotein <=> Crotonoyl-CoA + Reduced electron-transferring flavoprotein + CO2 (R02488, EC 1.3.8.6). Catalysed by glutaryl-CoA dehydrogenase: mmgC_2 (ENKNEFLB_03512).
  Crotonoyl-CoA => (S)-3-Hydroxybutanoyl-CoA. (S)-3-Hydroxybutanoyl-CoA <=> Crotonoyl-CoA + H2O (R03026, EC 4.2.1.17). Catalysed by enoyl-CoA hydratase: echA8_2 (ENKNEFLB_01912); 3-hydroxyacyl-CoA dehydrogenase / enoyl-CoA hydratase / 3-hydroxybutyryl-CoA epimerase: fadJ.
  (S)-3-Hydroxybutanoyl-CoA => Acetoacetyl-CoA. (S)-3-Hydroxybutanoyl-CoA + NADP+ <=> Acetoacetyl-CoA + NADPH + H+ (R01976, EC 1.1.1.157). Catalysed by 3-hydroxybutyryl-CoA dehydrogenase: hbd (ENKNEFLB_01871).
  Acetoacetyl-CoA => Acetyl-CoA. 2 Acetyl-CoA <=> CoA + Acetoacetyl-CoA (R00238, EC 2.3.1.9). Catalysed by acetyl-CoA C-acetyltransferase: ENKNEFLB_01892, fadI (ENKNEFLB_02561), fadA_2 (ENKNEFLB_03401), fadA_3 (ENKNEFLB_04357).
  3-Sulfocatechol => 2-Hydroxymuconate. 3-Sulfocatechol + Oxygen + H2O <=> 2-Hydroxymuconate + Sulfite (R07795, EC 1.13.11.2). Catalysed by catechol 2,3-dioxygenase: catE.

Compounds on the reference map, across all species
Pyruvate; Acetyl-CoA; Oxaloacetate; Acetaldehyde; Catechol; Succinyl-CoA; Phenol; 4-Hydroxybenzoate; Benzoate; 2,3-Dihydroxybenzoate; 3,4-Dihydroxybenzoate; Acetoacetyl-CoA; Benzoyl-CoA; Glutaryl-CoA; Hydroquinone; 3-Hydroxybenzoate; 2-Hydroxy-2,4-pentadienoate; 2,5-Dihydroxybenzoate; 2-Hydroxymuconate semialdehyde; 3-Oxoadipate; Crotonoyl-CoA; Pimeloyl-CoA; (S)-3-Hydroxybutanoyl-CoA; 3-Carboxy-cis,cis-muconate; 2-Carboxy-2,5-dihydro-5-oxofuran-2-acetate; Benzene; Resorcinol; 2-Maleylacetate; 3-Oxoadipyl-CoA; Glutaconyl-1-CoA; cis,cis-Muconate; 2-Hydroxymuconate; 4-Methoxybenzoate; Benzene-1,2,4-triol; 4-Hydroxybenzoyl-CoA; gamma-Oxalocrotonate; 2-Oxo-2,3-dihydrofuran-5-acetate; 4-Hydroxy-2-oxopentanoate; 2-Pyrone-4,6-dicarboxylate; 3-Hydroxy-cis,cis-muconate; cis-1,2-Dihydrobenzene-1,2-diol; 4-Carboxy-4-hydroxy-2-oxoadipate; (1E,3E)-4-Hydroxybuta-1,3-diene-1,2,4-tricarboxylate; (1E)-4-Oxobut-1-ene-1,2,4-tricarboxylate; 3-Carboxy-2-hydroxymuconate semialdehyde; 4-Carboxy-2-hydroxymuconate semialdehyde; 3-Carboxy-2,5-dihydro-5-oxofuran-2-acetate; 2-Hydroxy-2-hydropyrone-4,6-dicarboxylate; Parapyruvate; 4-Methylene-2-oxoglutarate; (1R,6S)-1,6-Dihydroxycyclohexa-2,4-diene-1-carboxylate; Cyclohexa-1,5-diene-1-carbonyl-CoA; 2-Aminobenzenesulfonate; 3-Sulfocatechol; 3-Hydroxypimeloyl-CoA; 3-Oxopimeloyl-CoA; 6-Carboxyhex-2-enoyl-CoA; 6-Hydroxycyclohex-1-ene-1-carbonyl-CoA; Cyclohexa-2,5-diene-1-carbonyl-CoA; Cyclohexa-1,4-diene-1-carbonyl-CoA; Cyclohex-1-ene-1-carbonyl-CoA; 2-Hydroxycyclohexane-1-carbonyl-CoA; 2-Oxocyclohexane-1-carbonyl-CoA; 6-Oxocyclohex-1-ene-1-carbonyl-CoA; Cyclohexane-1-carboxylate; Cyclohexane-1-carbonyl-CoA; 5-Carboxy-2-pentenoyl-CoA; (S)-5-Oxo-2,5-dihydrofuran-2-acetate; 3,4-Didehydroadipyl-CoA; 3,4-Didehydroadipyl-CoA semialdehyde; 2,3-Epoxy-2,3-dihydrobenzoyl-CoA; 2,6-Dihydroxybenzoate

Related pathways
  Glycolysis / Gluconeogenesis; Citrate cycle (TCA cycle); Tyrosine metabolism; Phenylalanine metabolism; Chlorocyclohexane and chlorobenzene degradation; Aminobenzoate degradation; Folate biosynthesis
